AGORA2 Vibrio campbellii ATCC BAA 1116: ROS detoxification
Organism: Vibrio campbellii ATCC BAA 1116
3 reactions and 8 genes.

1. Superoxide Dismutase, EC 1.15.1.1
   2 H+ + 2 superoxide → Hydrogen peroxide + O2  (cytosol)
   Genes: Vibrio_campbellii_ATCC_BAA_1116__.RAST.CDS.2437 or Vibrio_campbellii_ATCC_BAA_1116__.RAST.CDS.3235 or Vibrio_campbellii_ATCC_BAA_1116__.RAST.CDS.3895
   KEGG R00275; MetaNetX MNXR104498

2. hydrogen peroxide reductase (thioredoxin), EC 1.11.1.7
   Hydrogen peroxide + Reduced thioredoxin → 2 H2O + Oxidized thioredoxin  (cytosol)
   Genes: Vibrio_campbellii_ATCC_BAA_1116__.RAST.CDS.3254 or Vibrio_campbellii_ATCC_BAA_1116__.RAST.CDS.2295
   MetaNetX MNXR84323

3. Hydrogen-Peroxide:Hydrogen-Peroxide Oxidoreductase Ec:1.11.1.6
   2 Hydrogen peroxide → 2 H2O + O2  (cytosol)
   Genes: Vibrio_campbellii_ATCC_BAA_1116__.RAST.CDS.940 or Vibrio_campbellii_ATCC_BAA_1116__.RAST.CDS.3893 or Vibrio_campbellii_ATCC_BAA_1116__.RAST.CDS.5157
   MetaNetX MNXR1045

Genes: Vibrio_campbellii_ATCC_BAA_1116__.RAST.CDS.2437, Vibrio_campbellii_ATCC_BAA_1116__.RAST.CDS.3235, Vibrio_campbellii_ATCC_BAA_1116__.RAST.CDS.3895, Vibrio_campbellii_ATCC_BAA_1116__.RAST.CDS.3254, Vibrio_campbellii_ATCC_BAA_1116__.RAST.CDS.2295, Vibrio_campbellii_ATCC_BAA_1116__.RAST.CDS.940, Vibrio_campbellii_ATCC_BAA_1116__.RAST.CDS.3893, Vibrio_campbellii_ATCC_BAA_1116__.RAST.CDS.5157